A KEGG organism pathway
Organism: Actinoalloteichus hymeniacidonis (Prokaryotes > Bacteria > Actinomycetota > Actinoalloteichus)
Projected from a reference pathway through KEGG orthologs, so not all of it need apply to this organism.

Reaction sequence 1 (genes listed for only part of it)
1) Sulfate <=> Adenylyl sulfate. ATP + Sulfate <=> Diphosphate + Adenylyl sulfate (R00529, EC 2.7.7.4). Catalysed by sulfate adenylyltransferase subunit 1: TL08_21435; sulfate adenylyltransferase subunit 2: TL08_21430.
2) Adenylyl sulfate => 3'-Phosphoadenylyl sulfate. Reaction R00509. No gene is listed for this step.
3) 3'-Phosphoadenylyl sulfate => Sulfite. Thioredoxin + 3'-Phosphoadenylyl sulfate <=> Thioredoxin disulfide + Sulfite + Adenosine 3',5'-bisphosphate (R02021, EC 1.8.4.8). Catalysed by phosphoadenosine phosphosulfate reductase: TL08_21425.
4) Sulfite <=> Hydrogen sulfide. Hydrogen sulfide + 6 Oxidized ferredoxin + 3 H2O <=> Sulfite + 6 Reduced ferredoxin + 6 H+ (R00859, EC 1.8.7.1). Catalysed by sulfite reductase (ferredoxin): TL08_21415.

Further reactions
  O-Succinyl-L-homoserine + Hydrogen sulfide => Succinate + L-Homocysteine. O-Succinyl-L-homoserine + Hydrogen sulfide <=> L-Homocysteine + Succinate (R01288, EC 2.5.1.48). Catalysed by cystathionine gamma-synthase: TL08_03880.
  Thiosulfate => Sulfite. Thiosulfate + Cyanide ion <=> Sulfite + Thiocyanate (R01931, EC 2.8.1.1). Catalysed by thiosulfate/3-mercaptopyruvate sulfurtransferase: TL08_08675, TL08_25935.
  L-Homoserine => O-Succinyl-L-homoserine. Succinyl-CoA + L-Homoserine <=> CoA + O-Succinyl-L-homoserine (R01777, EC 2.3.1.46). Catalysed by homoserine O-acetyltransferase/O-succinyltransferase: TL08_20170.
  Alkanesulfonate => Sulfite. Alkanesulfonate + Reduced FMN + Oxygen <=> Aldehyde + FMN + Sulfite + H2O (R07210, EC 1.14.14.5). Catalysed by FMN reductase: TL08_01160, TL08_12795, TL08_13620; alkanesulfonate monooxygenase: TL08_12650.
  Methanesulfonic acid => Sulfite. Methanesulfonic acid + Reduced FMN + Oxygen <=> FMN + Sulfite + H2O + Formaldehyde (R10206, EC 1.14.14.34, 1.14.14.5). Catalysed by FMN reductase: TL08_01160, TL08_12795, TL08_13620; alkanesulfonate monooxygenase: TL08_12650.

Other genes on the map
  TL08_12655: ABC transporter, substrate-binding protein, aliphatic sulfonates family [K15553]
  TL08_21440: ABC transporter, substrate-binding protein, aliphatic sulfonates family [K15553]
  TL08_12665: ABC-type nitrate/sulfonate/bicarbonate transport system, permease component [K15554]
  TL08_21450: ABC-type nitrate/sulfonate/bicarbonate transport system, permease component [K15554]
  TL08_12660: ABC-type nitrate/sulfonate/bicarbonate transport system, ATPase component [K15555; EC 7.6.2.14]
  TL08_21445: ABC-type nitrate/sulfonate/bicarbonate transport system, ATPase component [K15555; EC 7.6.2.14]

The pathway described above: Sulfur metabolism - Actinoalloteichus hymeniacidonis
KEGG pathway ahm00920
Class: Metabolism > Energy metabolism

Sulfur is an essential element for life and the metabolism of organic sulfur compounds plays an important role in the global sulfur cycle. Sulfur occurs in various oxidation states ranging from +6 in sulfate to -2 in sulfide (H2S). Sulfate reduction can occur in both an energy consuming assimilatory pathway and an energy producing dissimilatory pathway. The assimilatory pathway, which is found in a wide range of organisms, produces reduced sulfur compounds for the biosynthesis of S-containing amino acids and does not lead to direct excretion of sulfide. In the dissimilatory pathway, which is restricted to obligatory anaerobic bacterial and archaeal lineages, sulfate (or sulfur) is the terminal electron acceptor of the respiratory chain producing large quantities of inorganic sulfide. Both pathways start from the activation of sulfate by reaction with ATP to form adenylyl sulfate (APS). In the assimilatory pathway APS is converted to 3'-phosphoadenylyl sulfate (PAPS) and then reduced to sulfite, and sulfite is further reduced to sulfide by the assimilatory sulfite reductase. In the dissimilatory pathway APS is directly reduced to sulfite, and sulfite is further reduced to sulfide by the dissimilatory sulfite reductase. The capacity for oxidation of sulfur is quite widespread among bacteria and archaea, comprising phototrophs and chemolithoautotrophs. The SOX (sulfur-oxidation) system is a well-known sulfur oxidation pathway and is found in both photosynthetic and non-photosynthetic sulfur-oxidizing bacteria. Green sulfur bacteria and purple sulfur bacteria carry out anoxygenic photosynthesis with reduced sulfur compounds such as sulfide and elemental sulfur, as well as thiosulfate (in some species with the SOX system), as the electron donor for photoautotrophic growth. In some chemolithoautotrophic sulfur oxidizers (such as Thiobacillus denitrificans), it has been suggested that dissimilatory sulfur reduction enzymes operate in the reverse direction, forming a sulfur oxidation pathway from sulfite to APS and then to sulfate.
